A KEGG organism pathway
Organism: Tepidiforma bonchosmolovskayae (Prokaryotes > Bacteria > Chloroflexota > Tepidiforma)
Derived from the reference map by orthology, which does not show that the pathway is active here.

[Genes]
dnaE (Tbon_06450): DNA polymerase III subunit alpha [K02337; EC 2.7.7.7]
Tbon_07045: hypothetical protein [K02341; EC 2.7.7.7]
Tbon_04715: hypothetical protein [K02340; EC 2.7.7.7]
dnaN (Tbon_06240): DNA polymerase III subunit beta [K02338; EC 2.7.7.7]
dnaB (Tbon_08960): replicative DNA helicase [K02314; EC 5.6.2.3]
dnaG (Tbon_13265): DNA primase [K02316; EC 2.7.7.101]
Tbon_04525: single-stranded DNA-binding protein [K03111]
Tbon_01485: ribonuclease HI [K03469; EC 3.1.26.4]
Tbon_04905: ribonuclease HII [K03470; EC 3.1.26.4]
polA (Tbon_11150): DNA polymerase I [K02335; EC 2.7.7.7]
ligA (Tbon_09970): NAD-dependent DNA ligase LigA [K01972; EC 6.5.1.2]

This pathway is DNA replication - Tepidiforma bonchosmolovskayae.
KEGG pathway tbh03030
Class: Genetic Information Processing > Replication and repair
